L-valine biosynthesis in Oryzomonas rubra

Class: Amino-acid biosynthesis. Proteins placed by automatic annotation (unreviewed entries).

Sub-pathway: L-valine from pyruvate
Step 1 of 4: acetolactate synthase (EC 2.2.1.6). Genes: ilvN (ET418_02290, A0A5A9XRA9), ilvB (ET418_02295, A0A5A9XUV9)
  2 pyruvate + H(+) = (2S)-2-acetolactate + CO2 [RHEA:25249]
Step 2 of 4: ketol-acid reductoisomerase (NADP(+)) (EC 1.1.1.86); ketol-acid reductoisomerase [NAD(P)(+)] (EC 1.1.1.383). Genes: ilvC (ET418_02250, A0A5A9XQF7)
  (2R)-2,3-dihydroxy-3-methylbutanoate + NADP(+) = (2S)-2-acetolactate + NADPH + H(+) [RHEA:22068]
  (2R,3R)-2,3-dihydroxy-3-methylpentanoate + NADP(+) = (S)-2-ethyl-2-hydroxy-3-oxobutanoate + NADPH + H(+) [RHEA:13493]
Step 3 of 4: dihydroxy-acid dehydratase (EC 4.2.1.9). Genes: ilvD (ET418_02300, A0A5A9XQG7)
  (2R)-2,3-dihydroxy-3-methylbutanoate = 3-methyl-2-oxobutanoate + H2O [RHEA:24809]
  (2R,3R)-2,3-dihydroxy-3-methylpentanoate = (S)-3-methyl-2-oxopentanoate + H2O [RHEA:27694]
Step 4 of 4: branched-chain-amino-acid transaminase (EC 2.6.1.42). Genes: ET418_00025 (A0A5A9XQX6)
  L-leucine + 2-oxoglutarate = 4-methyl-2-oxopentanoate + L-glutamate [RHEA:18321]
  L-valine + 2-oxoglutarate = 3-methyl-2-oxobutanoate + L-glutamate [RHEA:24813]
  L-isoleucine + 2-oxoglutarate = (S)-3-methyl-2-oxopentanoate + L-glutamate [RHEA:24801]
